Molybdopterin biosynthesis in Natrialba hulunbeirensis JCM 10989

Class: Cofactor biosynthesis. Proteins placed by automatic annotation (unreviewed entries).

Member: GTP 3',8-cyclase (EC 4.1.99.22). Genes: moaA (C483_01871, M0AB31)
  GTP + AH2 + S-adenosyl-L-methionine = (8S)-3',8-cyclo-7,8-dihydroguanosine 5'-triphosphate + 5'-deoxyadenosine + L-methionine + A + H(+) [RHEA:49576]
Member: cyclic pyranopterin monophosphate synthase (EC 4.6.1.17). Genes: moaC (C483_02541, M0A9Z2)
  (8S)-3',8-cyclo-7,8-dihydroguanosine 5'-triphosphate = cyclic pyranopterin phosphate + diphosphate [RHEA:49580]
Other members. Genes: C483_05968 (M0A6I7), C483_05973 (M0A833)
